L-phenylalanine biosynthesis in Reinekea thalattae

Class: Amino-acid biosynthesis. Proteins placed by automatic annotation (unreviewed entries).

Sub-pathway: phenylpyruvate from prephenate
Step 1 of 1: prephenate dehydratase (EC 4.2.1.51); chorismate mutase (EC 5.4.99.5). Genes: pheA (FME95_00775, A0A5C8Z8A6)
  prephenate + H(+) = 3-phenylpyruvate + CO2 + H2O [RHEA:21648]
  chorismate = prephenate [RHEA:13897]
